Minicystis-rosea (paromita98/RECONSTRUCTION-OF-GENOME-SCALE-METABOLIC-MODEL): pentose phosphate pathway (oxidative branch) I
Organism: Minicystis rosea
6 reactions and 4 genes.

1. D-glucose-6-phosphate:NADP+ 1-oxidoreductase (rxn00604_c0), EC 1.1.1.49
   NADP + D-glucose-6-phosphate <-> H+ + NADPH + 6-phospho-D-glucono-1-5-lactone  (cytosol)
   Genes: NZ_CP016211_1_5790268_5788778 or NZ_CP016211_1_7942891_7944231
   KEGG R00835; MetaNetX MNXR99907

2. 6-Phospho-D-glucono-1,5-lactone lactonohydrolase (rxn01476_c0), EC 3.1.1.31
   H2O + 6-phospho-D-glucono-1-5-lactone -> H+ + 6-Phospho-D-gluconate  (cytosol)
   KEGG R02035; MetaNetX MNXR102539

3. 6-Phospho-D-gluconate:NADP+ 2-oxidoreductase (decarboxylating) (rxn01115_c0), EC 1.1.1.44
   NADP + 6-Phospho-D-gluconate -> CO2 + NADPH + D-Ribulose5-phosphate  (cytosol)
   Genes: NZ_CP016211_1_4275178_4273763 or NZ_CP016211_1_5791725_5790316
   KEGG R01528; MetaNetX MNXR100389

4. rxn11040 (rxn11040_c0), EC 1.1.1.44
   NAD + 6-Phospho-D-gluconate -> CO2 + NADH + D-Ribulose5-phosphate  (cytosol)
   Genes: NZ_CP016211_1_4275178_4273763 or NZ_CP016211_1_5791725_5790316
   KEGG R10221; MetaNetX MNXR113581

5. beta-D-Glucose-6-phosphate:NADP+ 1-oxoreductase (rxn01975_c0), EC 1.1.1.49
   NADP + beta-D-Glucose 6-phosphate <-> H+ + NADPH + 6-phospho-D-glucono-1-5-lactone  (cytosol)
   Genes: NZ_CP016211_1_5790268_5788778 or NZ_CP016211_1_7942891_7944231
   KEGG R02736; MetaNetX MNXR99903

6. D-glucose-6-phosphate:NADP+ 1-oxidoreductase (rxn15072_c0), EC 1.1.1.49
   NADP + 6-O-phosphonato-alpha-D-glucopyranose <-> H+ + NADPH + 6-phospho-D-glucono-1-5-lactone  (cytosol)
   Genes: NZ_CP016211_1_5790268_5788778 or NZ_CP016211_1_7942891_7944231